Organism: Cucumis melo
Source: PlantRegMap
Method: promoter scan with the factor's binding motif, no further support

Genes with the motif in their promoter (325):
MELO3C015411, MELO3C018923, MELO3C003888, MELO3C023244, MELO3C026165, MELO3C024621, MELO3C007151, MELO3C014465, MELO3C012564, MELO3C010254, MELO3C024270, MELO3C016709, MELO3C017880, MELO3C015789, MELO3C012199, MELO3C006703, MELO3C017083, MELO3C021434, MELO3C021034, MELO3C023237, MELO3C018186, MELO3C015224, MELO3C024801, MELO3C018360, MELO3C000549,
MELO3C026938, MELO3C010155, MELO3C017815, MELO3C020199, MELO3C001618, MELO3C026424, MELO3C016118, MELO3C026092, MELO3C003710, MELO3C026245, MELO3C016234, MELO3C018023, MELO3C012192, MELO3C021689, MELO3C000738, MELO3C001325, MELO3C016356, MELO3C012686, MELO3C007030, MELO3C022271, MELO3C013386, MELO3C009658, MELO3C008930, MELO3C025112, MELO3C016614,
MELO3C013495, MELO3C006738, MELO3C011166, MELO3C005599, MELO3C002207, MELO3C009631, MELO3C009798, MELO3C000872, MELO3C022229, MELO3C010104, MELO3C010411, MELO3C001049, MELO3C026304, MELO3C001683, MELO3C000953, MELO3C012689, MELO3C024459, MELO3C001957, MELO3C019869, MELO3C007409, MELO3C022605, MELO3C018376, MELO3C026991, MELO3C026569, MELO3C020345,
MELO3C012811, MELO3C008834, MELO3C002142, MELO3C011984, MELO3C013500, MELO3C011368, MELO3C009634, MELO3C000495, MELO3C015763, MELO3C026378, MELO3C016789, MELO3C016937, MELO3C000772, MELO3C020694, MELO3C001368, MELO3C012800, MELO3C001334, MELO3C013799, MELO3C005679, MELO3C018224, MELO3C020108, MELO3C012923, MELO3C016560, MELO3C000747, MELO3C016512,
MELO3C008144, MELO3C000867, MELO3C018093, MELO3C012996, MELO3C001026, MELO3C016350, MELO3C026212, MELO3C017019, MELO3C018809, MELO3C001470, MELO3C014599, MELO3C011047, MELO3C012602, MELO3C005731, MELO3C024231, MELO3C019103, MELO3C023636, MELO3C002714, MELO3C001672, MELO3C007811, MELO3C008577, MELO3C017670, MELO3C013479, MELO3C023245, MELO3C000033,
MELO3C008378, MELO3C009242, MELO3C016078, MELO3C013217, MELO3C019185, MELO3C008151, MELO3C005203, MELO3C026810, MELO3C027361, MELO3C002901, MELO3C010142, MELO3C005702, MELO3C006554, MELO3C012976, MELO3C020170, MELO3C026854, MELO3C010380, MELO3C011504, MELO3C019733, MELO3C003702, MELO3C005459, MELO3C009868, MELO3C001696, MELO3C020463, MELO3C001840,
MELO3C004784, MELO3C006404, MELO3C000548, MELO3C025551, MELO3C009697, MELO3C011241, MELO3C019025, MELO3C020789, MELO3C002515, MELO3C021891, MELO3C027287, MELO3C007131, MELO3C003652, MELO3C015330, MELO3C011946, MELO3C003482, MELO3C010879, MELO3C005656, MELO3C008081, MELO3C025222, MELO3C014469, MELO3C002016, MELO3C012056, MELO3C011561, MELO3C026393,
MELO3C004653, MELO3C022021, MELO3C006462, MELO3C003522, MELO3C008110, MELO3C014165, MELO3C011075, MELO3C007361, MELO3C005126, MELO3C000947, MELO3C022469, MELO3C001314, MELO3C009492, MELO3C008379, MELO3C009847, MELO3C022378, MELO3C019709, MELO3C026867, MELO3C010213, MELO3C017022, MELO3C001029, MELO3C022267, MELO3C023143, MELO3C026863, MELO3C009230,
MELO3C003047, MELO3C001955, MELO3C014596, MELO3C007850, MELO3C016365, MELO3C000658, MELO3C009361, MELO3C025507, MELO3C027387, MELO3C026220, MELO3C009661, MELO3C023941, MELO3C019778, MELO3C018447, MELO3C001109, MELO3C009817, MELO3C006962, MELO3C015874, MELO3C023456, MELO3C001764, MELO3C027123, MELO3C009921, MELO3C001541, MELO3C010074, MELO3C002266,
MELO3C025756, MELO3C000507, MELO3C014466, MELO3C012216, MELO3C010844, MELO3C026951, MELO3C014137, MELO3C008709, MELO3C012799, MELO3C008220, MELO3C027116, MELO3C015995, MELO3C012757, MELO3C007320, MELO3C000883, MELO3C019420, MELO3C002643, MELO3C016114, MELO3C000863, MELO3C014467, MELO3C010249, MELO3C022589, MELO3C003869, MELO3C007593, MELO3C008121,
MELO3C025393, MELO3C009124, MELO3C015063, MELO3C019890, MELO3C003315, MELO3C025261, MELO3C013571, MELO3C004940, MELO3C023902, MELO3C011865, MELO3C002052, MELO3C012604, MELO3C011921, MELO3C017068, MELO3C022093, MELO3C018311, MELO3C003878, MELO3C010010, MELO3C012282, MELO3C017304, MELO3C016418, MELO3C022238, MELO3C004251, MELO3C024118, MELO3C001436,
MELO3C001754, MELO3C009491, MELO3C026442, MELO3C007685, MELO3C006797, MELO3C010616, MELO3C014570, MELO3C023123, MELO3C020979, MELO3C018691, MELO3C022237, MELO3C002188, MELO3C011633, MELO3C021972, MELO3C025901, MELO3C004469, MELO3C014468, MELO3C021890, MELO3C025544, MELO3C008703, MELO3C016952, MELO3C024425, MELO3C016936, MELO3C017472, MELO3C008640,
MELO3C026890, MELO3C016785, MELO3C002520, MELO3C019111, MELO3C011866, MELO3C004961, MELO3C021524, MELO3C019547, MELO3C006558, MELO3C011269, MELO3C010659, MELO3C018551, MELO3C006510, MELO3C025378, MELO3C010635, MELO3C014284, MELO3C003617, MELO3C027224, MELO3C002804, MELO3C027081, MELO3C004852, MELO3C024744, MELO3C017682, MELO3C006240, MELO3C019158

Regulon: MELO3C020145 targets
